Pathway: Degradation of flavonoids - Shewanella livingstonensis
KEGG pathway slj00946
Organism: Shewanella livingstonensis (Prokaryotes > Bacteria > other Gammaproteobacteria > Shewanella)
Derived from the reference map by orthology, which does not show that the pathway is active here.
Class: Metabolism > Biosynthesis of other secondary metabolites

## Reactions
- Daidzin => Daidzein. Daidzin + H2O <=> Daidzein + beta-D-Glucose (R13051, EC 3.2.1.21). Catalysed by beta-glucosidase: EGC82_14735, EGC82_14790; beta-glucosidase: EGC82_14745.
- Genistin => Genistein. Genistin + H2O <=> Genistein + beta-D-Glucose (R13052, EC 3.2.1.21). Catalysed by beta-glucosidase: EGC82_14735, EGC82_14790; beta-glucosidase: EGC82_14745.
- Isoquercitrin => Quercetin. Isoquercitrin + H2O <=> Quercetin + beta-D-Glucose (R13065, EC 3.2.1.21). Catalysed by beta-glucosidase: EGC82_14735, EGC82_14790; beta-glucosidase: EGC82_14745.
- Naringenin 7-O-beta-D-glucoside => Naringenin. Naringenin 7-O-beta-D-glucoside + H2O <=> Naringenin + beta-D-Glucose (R13081, EC 3.2.1.21). Catalysed by beta-glucosidase: EGC82_14735, EGC82_14790; beta-glucosidase: EGC82_14745.
